Terpenoid backbone biosynthesis - Haliovirga abyssi
KEGG pathway haby00900
Organism: Haliovirga abyssi (Prokaryotes > Bacteria > Fusobacteriota > Haliovirga)
Genes are placed on KEGG's reference pathway by orthology. The organism may not use every step.
Class: Metabolism > Metabolism of terpenoids and polyketides

## C5 isoprenoid biosynthesis, non-mevalonate pathway (module M00096, partly present)
1. D-Glyceraldehyde 3-phosphate + Pyruvate <=> 1-Deoxy-D-xylulose 5-phosphate. Pyruvate + D-Glyceraldehyde 3-phosphate <=> 1-Deoxy-D-xylulose 5-phosphate + CO2 (R05636, EC 2.2.1.7). Catalysed by 1-deoxy-D-xylulose-5-phosphate synthase: dxs (HLVA_04680).
2. 1-Deoxy-D-xylulose 5-phosphate => 2-C-Methyl-D-erythritol 4-phosphate. 2-C-Methyl-D-erythritol 4-phosphate + NADP+ <=> 1-Deoxy-D-xylulose 5-phosphate + NADPH + H+ (R05688, EC 1.1.1.267). Catalysed by 1-deoxy-D-xylulose-5-phosphate reductoisomerase: dxr (HLVA_02410).
3. 2-C-Methyl-D-erythritol 4-phosphate => 4-(Cytidine 5'-diphospho)-2-C-methyl-D-erythritol. 2-C-Methyl-D-erythritol 4-phosphate + CTP <=> 4-(Cytidine 5'-diphospho)-2-C-methyl-D-erythritol + Diphosphate (R05633, EC 2.7.7.60). Catalysed by 2-C-methyl-D-erythritol 4-phosphate cytidylyltransferase: ispD (HLVA_17510).
4. 4-(Cytidine 5'-diphospho)-2-C-methyl-D-erythritol => 2-Phospho-4-(cytidine 5'-diphospho)-2-C-methyl-D-erythritol. 4-(Cytidine 5'-diphospho)-2-C-methyl-D-erythritol + ATP <=> 2-Phospho-4-(cytidine 5'-diphospho)-2-C-methyl-D-erythritol + ADP (R05634, EC 2.7.1.148). Catalysed by 4-diphosphocytidyl-2-C-methyl-D-erythritol kinase: ispE (HLVA_20580).
5. 2-Phospho-4-(cytidine 5'-diphospho)-2-C-methyl-D-erythritol => 2-C-Methyl-D-erythritol 2,4-cyclodiphosphate. 2-Phospho-4-(cytidine 5'-diphospho)-2-C-methyl-D-erythritol <=> 2-C-Methyl-D-erythritol 2,4-cyclodiphosphate + CMP (R05637, EC 4.6.1.12). Catalysed by 2-C-methyl-D-erythritol 2,4-cyclodiphosphate synthase: ispF (HLVA_19290).
6. 2-C-Methyl-D-erythritol 2,4-cyclodiphosphate => 1-Hydroxy-2-methyl-2-butenyl 4-diphosphate. 2-C-Methyl-D-erythritol 2,4-cyclodiphosphate + 2 Reduced ferredoxin <=> 1-Hydroxy-2-methyl-2-butenyl 4-diphosphate + H2O + 2 Oxidized ferredoxin (R08689, EC 1.17.7.1). Catalysed by (E)-4-hydroxy-3-methylbut-2-enyl-diphosphate synthase: ispG (HLVA_05670). Alternatively: 1-Hydroxy-2-methyl-2-butenyl 4-diphosphate + H2O + Oxidized flavodoxin <=> 2-C-Methyl-D-erythritol 2,4-cyclodiphosphate + Reduced flavodoxin (R10859, EC 1.17.7.3). Catalysed by (E)-4-hydroxy-3-methylbut-2-enyl-diphosphate synthase: ispG.
7. 1-Hydroxy-2-methyl-2-butenyl 4-diphosphate => Isopentenyl diphosphate. 1-Hydroxy-2-methyl-2-butenyl 4-diphosphate + 2 Reduced ferredoxin + 2 H+ <=> Isopentenyl diphosphate + 2 Oxidized ferredoxin + H2O (R05884, EC 1.17.7.4). Catalysed by 4-hydroxy-3-methylbut-2-en-1-yl diphosphate reductase: HLVA_04490.
8. Isopentenyl diphosphate <=> Dimethylallyl diphosphate. Reaction R01123. No gene is listed for this step.

## C10-C20 isoprenoid biosynthesis, bacteria (module M00364, partly present)
1. Dimethylallyl diphosphate + Isopentenyl diphosphate => Geranyl diphosphate. Dimethylallyl diphosphate + Isopentenyl diphosphate <=> Diphosphate + Geranyl diphosphate (R01658, EC 2.5.1.1). Catalysed by geranylgeranyl diphosphate synthase, type II: HLVA_08220.
2. Geranyl diphosphate + Isopentenyl diphosphate => trans,trans-Farnesyl diphosphate. Geranyl diphosphate + Isopentenyl diphosphate <=> Diphosphate + trans,trans-Farnesyl diphosphate (R02003, EC 2.5.1.10). Catalysed by geranylgeranyl diphosphate synthase, type II: HLVA_08220.
3. trans,trans-Farnesyl diphosphate + Isopentenyl diphosphate => Geranylgeranyl diphosphate. trans,trans-Farnesyl diphosphate + Isopentenyl diphosphate <=> Diphosphate + Geranylgeranyl diphosphate (R02061, EC 2.5.1.29). Catalysed by geranylgeranyl diphosphate synthase, type II: HLVA_08220.

## Further reactions
* 1-Hydroxy-2-methyl-2-butenyl 4-diphosphate => Dimethylallyl diphosphate. Dimethylallyl diphosphate + 2 Oxidized ferredoxin + H2O <=> 1-Hydroxy-2-methyl-2-butenyl 4-diphosphate + 2 Reduced ferredoxin + 2 H+ (R08210, EC 1.17.7.4). Catalysed by 4-hydroxy-3-methylbut-2-en-1-yl diphosphate reductase: HLVA_04490.
* trans,trans-Farnesyl diphosphate => di-trans,poly-cis-Undecaprenyl diphosphate. trans,trans-Farnesyl diphosphate + 8 Isopentenyl diphosphate <=> di-trans,poly-cis-Undecaprenyl diphosphate + 8 Diphosphate (R06447, EC 2.5.1.31). Catalysed by undecaprenyl diphosphate synthase: uppS (HLVA_02390).
* S-Farnesyl protein => Protein C-terminal S-farnesyl-L-cysteine. S-Farnesyl protein + H2O <=> Protein C-terminal S-farnesyl-L-cysteine + Peptide (R09845, EC 3.4.24.84). Catalysed by STE24 endopeptidase: HLVA_12180.
